Flagellar assembly - Thalassospira marina
KEGG pathway thac02040
Organism: Thalassospira marina (Prokaryotes > Bacteria > Alphaproteobacteria > Thalassospira)
The steps and any description are KEGG's general ones. This genome's genes are matched to them by orthology.
Class: Cellular Processes > Cell motility

## Genes
* fliE (CSC3H3_04285): flagellar hook-basal body complex protein FliE [K02408]
* fliF (CSC3H3_04070): flagellar M-ring protein FliF [K02409]
* CSC3H3_10345: flagellar motor switch protein FliG [K02410]
* CSC3H3_04065: hypothetical protein [K02411]
* CSC3H3_03985: flagellum-specific ATP synthase FliI [K02412; EC 7.4.2.8]
* CSC3H3_03990: hypothetical protein [K02413]
* CSC3H3_04085: hypothetical protein [K02414]
* CSC3H3_04190: flagellar basal body protein FliL [K02415]
* CSC3H3_04195: flagellar motor switch protein FliM [K02416]
* fliN (CSC3H3_04060): flagellar motor switch protein FliN [K02417]
* fliN (CSC3H3_12000): flagellar motor switch protein FliN [K02417]
* CSC3H3_04250: flagellar assembly protein FliO [K02418]
* fliP (CSC3H3_04245): flagellar biosynthetic protein FliP [K02419]
* fliQ (CSC3H3_04290): flagellar biosynthetic protein FliQ [K02420]
* fliR (CSC3H3_04295): flagellar biosynthetic protein FliR [K02421]
* flhA (CSC3H3_04045): flagellar biosynthesis protein FlhA [K02400]
* flhB (CSC3H3_04300): flagellar biosynthesis protein FlhB [K02401]
* flgA (CSC3H3_04170): flagella basal body P-ring formation protein FlgA [K02386]
* flgB (CSC3H3_04275): flagellar basal body rod protein FlgB [K02387]
* flgC (CSC3H3_04280): flagellar basal body rod protein FlgC [K02388]
* CSC3H3_00605: flagellar biosynthesis protein FlgD [K02389]
* CSC3H3_04080: flagellar biosynthesis protein FlgD [K02389]
* CSC3H3_00610: flagellar hook protein FlgE [K02390]
* CSC3H3_04075: flagellar biosynthesis protein FlgE [K02390]
* flgF (CSC3H3_04180): flagellar basal-body rod protein FlgF [K02391]
* flgG (CSC3H3_04175): flagellar basal-body rod protein FlgG [K02392]
* CSC3H3_04150: flagellar basal body L-ring protein [K02393]
* flgI (CSC3H3_04135): flagellar biosynthesis protein FlgA [K02394]
* CSC3H3_04130: chemotactic signal-response protein chel [K02395]
* flgK (CSC3H3_00620): flagellar hook-associated protein FlgK [K02396]
* flgK (CSC3H3_04120): flagellar hook-associated protein FlgK [K02396]
* flgL (CSC3H3_00625): flagellar biosynthesis protein FlgL [K02397]
* flgL (CSC3H3_04115): flagellar hook-associated protein 3 [K02397]
* CSC3H3_00575: flagellin [K02406]
* CSC3H3_04105: flagellin [K02406]
* CSC3H3_00580: flagellar hook protein [K02407]
* CSC3H3_04095: flagellar hook protein FliD [K02407]
* fliS (CSC3H3_04090): flagellar export chaperone FliS [K02422]
* CSC3H3_04055: flagellar motor protein MotA [K02556]
* CSC3H3_07775: flagellar motor protein MotA [K02556]
* motA (CSC3H3_09870): flagellar motor stator protein MotA [K02556]
* CSC3H3_15875: flagellar motor protein PomA [K02556]
* CSC3H3_04225: chemotaxis protein MotB [K02557]
* CSC3H3_07770: hypothetical protein [K02557]
* CSC3H3_09875: motility protein MotB [K02557]
* CSC3H3_15880: cell envelope biogenesis protein OmpA [K02557]
* CSC3H3_15095: RNA polymerase sigma factor RpoD [K03086]
* CSC3H3_20580: hypothetical protein [K03086]
* rpoN (CSC3H3_19230): RNA polymerase sigma-54 factor [K03092]
* CSC3H3_04050: sigma-54-dependent Fis family transcriptional regulator [K10943]
